Polyketide sugar unit biosynthesis - Streptomyces lunaelactis
KEGG pathway slk00523
Organism: Streptomyces lunaelactis (Prokaryotes > Bacteria > Actinomycetota > Streptomyces)
Derived from the reference map by orthology, which does not show that the pathway is active here.
Class: Metabolism > Metabolism of terpenoids and polyketides

[dTDP-L-Rha biosynthesis, Glc-1P => dTDP-L-Rha (module M00793, complete in this genome)]
1. D-Glucose 1-phosphate => dTDP-glucose. dTTP + D-Glucose 1-phosphate <=> Diphosphate + dTDP-glucose (R02328, EC 2.7.7.24). Catalysed by glucose-1-phosphate thymidylyltransferase: rfbA (SLUN_13770), rfbA (SLUN_25335).
2. dTDP-glucose => dTDP-4-oxo-6-deoxy-D-glucose. dTDP-glucose <=> dTDP-4-oxo-6-deoxy-D-glucose + H2O (R06513, EC 4.2.1.46). Catalysed by dTDP-glucose 4,6-dehydratase: rfbB (SLUN_13745), rfbB (SLUN_25320).
3. dTDP-4-oxo-6-deoxy-D-glucose <=> dTDP-4-dehydro-beta-L-rhamnose (R06514, EC 5.1.3.13). Catalysed by dTDP-4-dehydrorhamnose 3,5-epimerase: rfbC (SLUN_13735), SLUN_25330, SLUN_34480.
4. dTDP-4-dehydro-beta-L-rhamnose => dTDP-L-rhamnose. dTDP-L-rhamnose + NADP+ <=> dTDP-4-dehydro-beta-L-rhamnose + NADPH + H+ (R02777, EC 1.1.1.133). Catalysed by dTDP-4-dehydrorhamnose reductase: rfbD (SLUN_13740), rfbD (SLUN_25315).

[dTDP-L-olivose biosynthesis (module M00801, partly present)]
1. dTDP-4-oxo-6-deoxy-D-glucose => dTDP-3,4-dioxo-2,6-dideoxy-D-glucose. dTDP-4-oxo-6-deoxy-D-glucose <=> dTDP-3,4-dioxo-2,6-dideoxy-D-glucose + H2O (R05518, EC 4.2.1.159). Catalysed by dTDP-4-dehydro-6-deoxy-alpha-D-glucopyranose 2,3-dehydratase: SLUN_13805.
2. dTDP-3,4-dioxo-2,6-dideoxy-D-glucose => dTDP-4-oxo-2,6-dideoxy-D-glucose. dTDP-3,4-dioxo-2,6-dideoxy-D-glucose + NADPH + H+ <=> dTDP-4-oxo-2,6-dideoxy-D-glucose + NADP+ (R05526, EC 1.1.1.384). Catalysed by dTDP-3,4-didehydro-2,6-dideoxy-alpha-D-glucose 3-reductase: SLUN_13815.
3. dTDP-4-oxo-2,6-dideoxy-D-glucose => dTDP-4-oxo-2,6-dideoxy-L-mannose. Reaction R08597. No gene is listed for this step.
4. dTDP-4-oxo-2,6-dideoxy-L-mannose => dTDP-L-olivose. Reaction R06434. No gene is listed for this step.

[Further reactions]
  dTDP-3-methyl-4-oxo-2,6-dideoxy-D-glucose <=> dTDP-3-methyl-4-oxo-2,6-dideoxy-L-allose (R08934, EC 5.1.3.-). Catalysed by NDP-hexose 5-epimerase: SLUN_13810.
  dTDP-3,4-dioxo-2,6-dideoxy-D-glucose => dTDP-3-amino-2,3,6-trideoxy-4-keto-D-glucose. dTDP-3,4-dioxo-2,6-dideoxy-D-glucose + L-Glutamate <=> dTDP-3-amino-2,3,6-trideoxy-4-keto-D-glucose + 2-Oxoglutarate (R06631, EC 2.6.1.-). Catalysed by dTDP-3-amino-2,3,6-trideoxy-4-keto-D-glucose/dTDP-3-amino-3,4,6-trideoxy-alpha-D-glucose/dTDP-2,6-dideoxy-D-kanosamine transaminase: SLUN_13800.
  dTDP-3-oxo-4,6-dideoxy-D-glucose => dTDP-3-amino-3,4,6-trideoxy-D-glucose. dTDP-3-oxo-4,6-dideoxy-D-glucose + L-Glutamate <=> dTDP-3-amino-3,4,6-trideoxy-D-glucose + 2-Oxoglutarate (R06426, EC 2.6.1.106). Catalysed by dTDP-3-amino-2,3,6-trideoxy-4-keto-D-glucose/dTDP-3-amino-3,4,6-trideoxy-alpha-D-glucose/dTDP-2,6-dideoxy-D-kanosamine transaminase: SLUN_13800.
  dTDP-3-oxo-2,6-dideoxy-D-glucose <=> dTDP-2,6-dideoxy-D-kanosamine (R08928). Catalysed by dTDP-3-amino-2,3,6-trideoxy-4-keto-D-glucose/dTDP-3-amino-3,4,6-trideoxy-alpha-D-glucose/dTDP-2,6-dideoxy-D-kanosamine transaminase: SLUN_13800.
  dTDP-6-deoxy-beta-L-talose <=> dTDP-L-rhamnose (R10279, EC 5.1.3.25). Catalysed by dTDP-L-rhamnose 4-epimerase: SLUN_33805.

[Modules complete in this genome]
  dTDP-L-Rha biosynthesis, Glc-1P => dTDP-L-Rha (M00793)
